Organism: Glycine max
Source: MapMan bin assignment (MapMan store resource 533)

Genes assigned to this bin (8):
- LOC102670118 (egg cell-secreted protein 1.1)
- LOC102667984 (egg cell-secreted protein 1.3)
- glyma.08g145800
- LOC100801164 (egg cell-secreted protein 1.1)
- glyma.10g223600
- glyma.05g187500
- LOC102670289 (egg cell-secreted protein 1.1)
- LOC102664760 (egg cell-secreted protein 1.1)

MapMan bin: Phytohormone action > signalling peptides > CRP (cysteine-rich-peptide) category > EC1-peptide activity > EC1-precursor polypeptide
Identifier: 11.10.2.5.1
Parent bin: Phytohormone action > signalling peptides > CRP (cysteine-rich-peptide) category > EC1-peptide activity
